1-deoxy-D-xylulose 5-phosphate biosynthesis in Marilutibacter maris

Class: Metabolic intermediate biosynthesis. Proteins placed by automatic annotation (unreviewed entries).

Sub-pathway: 1-deoxy-D-xylulose 5-phosphate from D-glyceraldehyde 3-phosphate and pyruvate
Step 1 of 1: 1-deoxy-D-xylulose-5-phosphate synthase (EC 2.2.1.7). Genes: dxs (C9I47_1007, A0A2U9T5Q8)
  D-glyceraldehyde 3-phosphate + pyruvate + H(+) = 1-deoxy-D-xylulose 5-phosphate + CO2 [RHEA:12605]
